Selenocysteinyl-tRNA(Sec) biosynthesis in Lentibacillus amyloliquefaciens

Class: Aminoacyl-tRNA biosynthesis. Proteins placed by automatic annotation (unreviewed entries).

Sub-pathway: L-seryl-tRNA(Sec) from L-serine and tRNA(Sec)
Step 1 of 1: serine--tRNA ligase (EC 6.1.1.11). Genes: serS (AOX59_13660, A0A0U4E9I5)
  tRNA(Sec) + L-serine + ATP = L-seryl-tRNA(Sec) + AMP + diphosphate + H(+) [RHEA:42580]
  tRNA(Ser) + L-serine + ATP = L-seryl-tRNA(Ser) + AMP + diphosphate + H(+) [RHEA:12292]
